2797506.3 (emmamglass/ProbioticsAndWomensHealth): Valine, leucine and isoleucine biosynthesis
Organism: Enterobacter dykesii
17 reactions and 19 genes.
The model file names no subsystems; reactions are grouped by the subsystem or pathway that their identifiers have in BiGG, VMH, KEGG or MetaCyc, so a group may be only a fragment of its pathway.
The model names genes by KEGG entries, such as ern:BFV67_03415. These are probably homologs, not this organism's own genes.

1. Isopropylmalate Isomerase (rxn33015_c), EC 4.2.1.33
   3-Isopropylmalate <=> 2-Isopropylmaleate + H2O  (cytosol)
   Genes: ern:BFV67_03415 or eau:DI57_15005

2. Isopropylmalate Isomerase (rxn27543_c), EC 4.2.1.33
   2-Isopropylmalate <=> H2O + 2-Isopropylmaleate  (cytosol)
   Genes: ern:BFV67_03415 or eau:DI57_15005

3. (R)-2-Methylmalate Hydro-Lyase (rxn32196_c), EC 4.2.1.35
   D-Citramalate <=> H2O + Citraconate  (cytosol)
   Genes: ern:BFV67_03415 or eau:DI57_15005

4. 2-methylmaleate hydratase (rxn33387_c)
   Citraconate + H2O <=> D-erythro-3-Methylmalate  (cytosol)
   Genes: ern:BFV67_03415 or eau:DI57_15005

5. (2R,3S)-3-methylmalate:NAD+ oxidoreductase (rxn32091_c), EC 1.1.1.85
   NAD + D-erythro-3-Methylmalate => NADH + CO2 + 2-Oxobutyrate  (cytosol)
   Genes: enx:NI40_003440

6. Acetolactate Synthase (rxn27667_c), EC 2.2.1.6
   Pyruvate + H+ + 2-Oxobutyrate <=> CO2 + 2-Aceto-2-hydroxybutanoate  (cytosol)
   Genes: ecln:ECNIH4_00400 or ecls:LI67_006600 or enx:NI40_021525 or enx:NI40_021520 or rub:GBA63_11955 or eau:DI57_14985 or eau:DI57_14980 or eau:DI57_18320

7. (S)-2-Aceto-2-hydroxybutanoate:NADP+ oxidoreductase (isomerizing) (rxn32798_c), EC 1.1.1.86, 5.4.99.3
   2-Aceto-2-hydroxybutanoate <=> (R)-3-Hydroxy-3-methyl-2-oxopentanoate  (cytosol)
   Genes: eau:DI57_19245

8. (R)-2,3-Dihydroxy-3-methylpentanoate:NADP+ oxidoreductase (rxn31982_c), EC 1.1.1.86
   2,3-Dihydroxy-3-methylvalerate + NADP <=> NADPH + H+ + (R)-3-Hydroxy-3-methyl-2-oxopentanoate  (cytosol)
   Genes: eau:DI57_19245

9. (S)-2-acetolactate pyruvate-lyase (carboxylating) (rxn30334_c), EC 2.2.1.6, 4.1.3.18
   2 Pyruvate + H+ => CO2 + (2S)-2-hydroxy-2-methyl-3-oxobutanoate  (cytosol)
   Genes: ecln:ECNIH4_00400 or ecls:LI67_006600 or enx:NI40_021525 or enx:NI40_021520 or rub:GBA63_11955 or eau:DI57_14985 or eau:DI57_14980 or eau:DI57_18320

10. (R)-2,3-Dihydroxy-3-methylbutanoate:NADP+ oxidoreductase (isomerizing) (rxn35351_c), EC 1.1.1.86
   NADPH + H+ + (2S)-2-hydroxy-2-methyl-3-oxobutanoate <=> (2R)-2,3-dihydroxy-3-methylbutanoate + NADP  (cytosol)
   Genes: eau:DI57_19245

11. (R)-2,3-Dihydroxy-3-methylbutanoate hydro-lyase (rxn35527_c), EC 4.2.1.9
   (2R)-2,3-dihydroxy-3-methylbutanoate => H2O + 3-Methyl-2-oxobutanoate  (cytosol)
   Genes: ebg:FAI37_07510

12. Valine--Pyruvate Aminotransferase (rxn29946_c), EC 2.6.1.66
   L-Valine + Pyruvate <=> 3-Methyl-2-oxobutanoate + L-Alanine  (cytosol)
   Genes: lhk:LHK_02491 or eau:DI57_17720 or eau:DI57_03720

13. 2-Isopropylmalate Synthase (rxn30151_c), EC 2.3.3.13, 4.1.3.12
   H2O + Acetyl-CoA + 3-Methyl-2-oxobutanoate => CoA + H+ + 2-Isopropylmalate  (cytosol)
   Genes: echg:FY206_04220 or eau:DI57_01850 or bpb:bpr_I2255

14. (S)-2-Acetolactate methylmutase (rxn32500_c), EC 1.1.1.86, 5.4.99.3
   (2S)-2-hydroxy-2-methyl-3-oxobutanoate <=> 2-Oxo-3-hydroxyisovalerate  (cytosol)
   Genes: eau:DI57_19245

15. (R)-2,3-Dihydroxy-3-methylbutanoate:NADP+ oxidoreductase (rxn31783_c), EC 1.1.1.86
   NADP + 2,3-Dihydroxy-isovalerate <=> NADPH + H+ + 2-Oxo-3-hydroxyisovalerate  (cytosol)
   Genes: eau:DI57_19245

16. (2R,3S)-3-isopropylmalate:NAD+ oxidoreductase (rxn37956_c), EC 1.1.1.85
   NAD + 3-Isopropylmalate <=> 2-isopropyl-3-oxosuccinate + NADH + H+  (cytosol)
   Genes: enx:NI40_003440

17. Dihydroxy-Acid Dehydratase (rxn27818_c), EC 4.2.1.9
   2,3-Dihydroxy-3-methylvalerate => H2O + 3MOP  (cytosol)
   Genes: ebg:FAI37_07510

Genes: ern:BFV67_03415, eau:DI57_15005, ecln:ECNIH4_00400, ecls:LI67_006600, enx:NI40_021525, enx:NI40_021520, rub:GBA63_11955, eau:DI57_14985, eau:DI57_14980, eau:DI57_18320, lhk:LHK_02491, eau:DI57_17720, eau:DI57_03720, eau:DI57_19245, enx:NI40_003440, echg:FY206_04220, eau:DI57_01850, bpb:bpr_I2255, ebg:FAI37_07510